(S)-allantoin degradation in Rhodococcus coprophilus

Class: Nitrogen metabolism. Proteins placed by automatic annotation (unreviewed entries).

Sub-pathway: (S)-ureidoglycolate from allantoate (aminidohydrolase route)
Step 1 of 1: allantoicase (EC 3.5.3.4). Genes: alc (NCTC10994_02771, A0A2X4UN85)
  allantoate + H2O = (S)-ureidoglycolate + urea [RHEA:11016]
